Pathway: Starch and sucrose metabolism - Priestia filamentosa
KEGG pathway beo00500
Organism: Priestia filamentosa (Prokaryotes > Bacteria > Bacilli > Priestia)
Derived from the reference map by orthology, which does not show that the pathway is active here.
Class: Metabolism > Carbohydrate metabolism

## Reactions
D-Glucose 1-phosphate => UDP-glucose. UTP + D-Glucose 1-phosphate <=> Diphosphate + UDP-glucose (R00289, EC 2.7.7.9). Catalysed by UTP--glucose-1-phosphate uridylyltransferase: BEH_04470, BEH_09785, BEH_23290.
Starch => D-Glucose 1-phosphate. Starch + Orthophosphate <=> Amylose + D-Glucose 1-phosphate (R02111, EC 2.4.1.1). Catalysed by pullulanase: BEH_24760.
D-Glucose 1-phosphate <=> D-Glucose 6-phosphate (R08639, EC 5.4.2.2). Catalysed by phosphoglucomutase: BEH_03220.
D-Glucose => D-Glucose 6-phosphate. ATP + D-Glucose <=> ADP + D-Glucose 6-phosphate (R00299, EC 2.7.1.2). Catalysed by glucokinase: BEH_19790.
beta-D-Glucose 1-phosphate <=> D-Glucose 6-phosphate (R11310, EC 5.4.2.6). Catalysed by beta-phosphoglucomutase: BEH_14390, BEH_23770.
D-Glucose 6-phosphate <=> D-Fructose 6-phosphate (R00771, EC 5.3.1.9). Catalysed by glucose-6-phosphate isomerase: BEH_22070.
alpha,alpha'-Trehalose 6-phosphate => D-Glucose + D-Glucose 6-phosphate. H2O + alpha,alpha'-Trehalose 6-phosphate <=> D-Glucose + D-Glucose 6-phosphate (R00837, EC 3.2.1.93). Catalysed by trehalose-6-phosphate hydrolase: BEH_04250.
alpha,alpha-Trehalose => alpha,alpha'-Trehalose 6-phosphate. alpha,alpha-Trehalose + Protein N(pi)-phospho-L-histidine <=> alpha,alpha'-Trehalose 6-phosphate + Protein histidine (R02780, EC 2.7.1.201). Catalysed by sugar PTS system EIIA component: BEH_06310, BEH_12485; trehalose PTS system EIIBC or EIIBCA component: BEH_04245.
Cellobiose => 6-Phospho-beta-D-glucosyl-(1,4)-D-glucose. Protein N(pi)-phospho-L-histidine + Cellobiose <=> Protein histidine + 6-Phospho-beta-D-glucosyl-(1,4)-D-glucose (R11172, EC 2.7.1.205). Catalysed by cellobiose PTS system EIIA component: celC (BEH_19130); cellobiose PTS system EIIB component: BEH_19140; cellobiose PTS system EIIC component: BEH_19135.
6-Phospho-beta-D-glucosyl-(1,4)-D-glucose => D-Glucose 6-phosphate + D-Glucose. 6-Phospho-beta-D-glucosyl-(1,4)-D-glucose + H2O <=> D-Glucose + D-Glucose 6-phosphate (R00839, EC 3.2.1.86). Catalysed by 6-phospho-beta-glucosidase: BEH_16645; 6-phospho-beta-glucosidase: BEH_10615, BEH_15310, BEH_16445.
Starch <=> Dextrin + Maltose (R02112, EC 3.2.1.1, 3.2.1.2). Catalysed by alpha-amylase: BEH_24775; beta-amylase: BEH_14330.
Maltose => D-Glucose. Maltose + H2O <=> 2 D-Glucose (R00028, EC 3.2.1.20). Catalysed by alpha-glucosidase: BEH_14345.
Maltose => Maltose 6'-phosphate. Protein N(pi)-phospho-L-histidine + Maltose <=> Protein histidine + Maltose 6'-phosphate (R04111, EC 2.7.1.208). Catalysed by alpha-glucoside PTS system EIICB component: BEH_12495; sugar PTS system EIIA component: BEH_06310, BEH_12485; maltose PTS system EIICB or EIICBA component: BEH_14340.
Maltose 6'-phosphate => Maltose. Maltose 6'-phosphate + H2O <=> Maltose + Orthophosphate (R10486, EC 3.1.3.90). Catalysed by maltose 6'-phosphate phosphatase: BEH_12480, BEH_14335.
Maltodextrin => Maltose. Maltodextrin + H2O <=> Maltose (R11262, EC 3.2.1.1, 3.2.1.2). Catalysed by alpha-amylase: BEH_24775; beta-amylase: BEH_14330.
Sucrose => D-Glucose + D-Fructose. Sucrose + H2O <=> D-Fructose + D-Glucose (R00801, EC 3.2.1.20, 3.2.1.26). Catalysed by alpha-glucosidase: BEH_14345; beta-fructofuranosidase: BEH_10395, BEH_14125.
D-Fructose => D-Fructose 6-phosphate. ATP + D-Fructose <=> ADP + D-Fructose 6-phosphate (R00760, EC 2.7.1.4). Catalysed by fructokinase: BEH_00920, BEH_10400, BEH_14130.
Sucrose => Sucrose 6-phosphate. Sucrose + Protein N(pi)-phospho-L-histidine <=> Sucrose 6-phosphate + Protein histidine (R00811, EC 2.7.1.211). Catalysed by sucrose PTS system EIIBCA or EIIBC component: BEH_06490, BEH_14135.
Sucrose 6-phosphate => D-Fructose + D-Glucose 6-phosphate. Sucrose 6-phosphate + H2O <=> D-Fructose + D-Glucose 6-phosphate (R03921, EC 3.2.1.26). Catalysed by beta-fructofuranosidase: BEH_10395, BEH_14125.
Sucrose => Levan + D-Glucose. D-Glucose + Levan <=> Sucrose + Levan (R05140, EC 2.4.1.10). Catalysed by levansucrase: BEH_00970.
Levan <=> Levanbiose (R11311, EC 3.2.1.65). Catalysed by levanase: BEH_00965.
